Glyoxylate and dicarboxylate metabolism - Peromyscus leucopus (white-footed mouse)
KEGG pathway pleu00630
Organism: Peromyscus leucopus (white-footed mouse) (Eukaryotes > Animals > Mammals > Rodents)
Derived from the reference map by orthology, which does not show that the pathway is active here.
Class: Metabolism > Carbohydrate metabolism

## Propanoyl-CoA metabolism, propanoyl-CoA => succinyl-CoA (module M00741, complete in this genome)
1) Propanoyl-CoA => (S)-Methylmalonyl-CoA. ATP + Propanoyl-CoA + HCO3- <=> ADP + Orthophosphate + (S)-Methylmalonyl-CoA (R01859, EC 6.4.1.3). Catalysed by propionyl-CoA carboxylase alpha subunit: Pcca (114692496); propionyl-CoA carboxylase beta subunit: Pccb (114693544).
2) (S)-Methylmalonyl-CoA => (R)-Methylmalonyl-CoA. (R)-Methylmalonyl-CoA <=> (S)-Methylmalonyl-CoA (R02765, EC 5.1.99.1). Catalysed by methylmalonyl-CoA/ethylmalonyl-CoA epimerase: Mcee (114695494).
3) (R)-Methylmalonyl-CoA <=> Succinyl-CoA (R00833, EC 5.4.99.2). Catalysed by methylmalonyl-CoA mutase: Mmut (114705383).

## Photorespiration (module M00532, partly present)
1) D-Ribulose 1,5-bisphosphate => 2-Phosphoglycolate + 3-Phospho-D-glycerate. Reaction R03140. No gene is listed for this step.
2) 2-Phosphoglycolate => Glycolate. 2-Phosphoglycolate + H2O <=> Glycolate + Orthophosphate (R01334, EC 3.1.3.18). Catalysed by phosphoglycolate phosphatase: Pgp (114680816).
3) Glycolate + Oxygen <=> Glyoxylate + Hydrogen peroxide (R00475, EC 1.1.3.15). Catalysed by (S)-2-hydroxy-acid oxidase: 114688753, 114698557, Hao1 (114703671).
4) Hydrogen peroxide => Oxygen. 2 Hydrogen peroxide <=> Oxygen + 2 H2O (R00009, EC 1.11.1.6). Catalysed by catalase: Cat (114699005).
5) From the product of step 3: Glyoxylate + L-Glutamate => 2-Oxoglutarate + Glycine. Glycine + 2-Oxoglutarate <=> Glyoxylate + L-Glutamate (R00372, EC 2.6.1.44). Catalysed by alanine-glyoxylate transaminase / (R)-3-amino-2-methylpropionate-pyruvate transaminase: Agxt2 (114710800); alanine-glyoxylate transaminase / serine-glyoxylate transaminase / serine-pyruvate transaminase: Agxt (114707822).
* Alternative to step 5: Glyoxylate => Glycine. L-Alanine + Glyoxylate <=> Pyruvate + Glycine (R00369, EC 2.6.1.44). Catalysed by alanine-glyoxylate transaminase / (R)-3-amino-2-methylpropionate-pyruvate transaminase: Agxt2; alanine-glyoxylate transaminase / serine-glyoxylate transaminase / serine-pyruvate transaminase: Agxt.
6) Glycine => L-Serine. 5,10-Methylenetetrahydrofolate + Glycine + H2O <=> Tetrahydrofolate + L-Serine (R00945, EC 2.1.2.1). Catalysed by glycine hydroxymethyltransferase: Shmt1 (114683284), Shmt2 (114704793).
7) L-Serine + Glyoxylate <=> Hydroxypyruvate + Glycine (R00588, EC 2.6.1.45). Catalysed by alanine-glyoxylate transaminase / serine-glyoxylate transaminase / serine-pyruvate transaminase: Agxt.
8) Hydroxypyruvate => D-Glycerate. D-Glycerate + NAD+ <=> Hydroxypyruvate + NADH + H+ (R01388, EC 1.1.1.81). Catalysed by glyoxylate/hydroxypyruvate reductase: Grhpr (114710576). Alternatively: D-Glycerate + NADP+ <=> Hydroxypyruvate + NADPH + H+ (R01392, EC 1.1.1.79, 1.1.1.81). Catalysed by glyoxylate/hydroxypyruvate reductase: Grhpr.
9) D-Glycerate => 3-Phospho-D-glycerate. Reaction R01514. No gene is listed for this step.
10) From the product of step 7: Glycine => Ammonia. Glycine + Tetrahydrofolate + NAD+ <=> 5,10-Methylenetetrahydrofolate + Ammonia + CO2 + NADH + H+ (R01221, EC 1.4.1.27). Catalysed by glycine cleavage system P protein (glycine dehydrogenase): Gldc (114710511); dihydrolipoyl dehydrogenase: Dld (114708456); glycine cleavage system T protein (aminomethyltransferase): Amt (114705214); glycine cleavage system H protein: 114681394, 114693457, Gcsh (114697452).

## Glyoxylate cycle (module M00012, partly present)
1) Acetyl-CoA + Oxaloacetate <=> Citrate. Citrate + CoA <=> Acetyl-CoA + H2O + Oxaloacetate (R00351, EC 2.3.3.1). Catalysed by citrate synthase: Cs (114681733).
2) Citrate <=> cis-Aconitate. Citrate <=> cis-Aconitate + H2O (R01325, EC 4.2.1.3). Catalysed by aconitate hydratase: 114688906, Aco2 (114694387), Aco1 (114703268).
3) cis-Aconitate <=> Isocitrate. Isocitrate <=> cis-Aconitate + H2O (R01900, EC 4.2.1.3). Catalysed by aconitate hydratase: 114688906, Aco2, Aco1.
4) Isocitrate => Glyoxylate. Reaction R00479. No gene is listed for this step.
5) Acetyl-CoA + Glyoxylate => (S)-Malate. Reaction R00472 or R00473 then R10612. No gene is listed for this step.
6) (S)-Malate <=> Oxaloacetate. (S)-Malate + NAD+ <=> Oxaloacetate + NADH + H+ (R00342, EC 1.1.1.37). Catalysed by malate dehydrogenase: Mdh1 (114697941); malate dehydrogenase: Mdh2 (114710306).

## Further reactions
* Acetyl-CoA => Acetoacetyl-CoA. 2 Acetyl-CoA <=> CoA + Acetoacetyl-CoA (R00238, EC 2.3.1.9). Catalysed by acetyl-CoA C-acetyltransferase: Acat1 (114690279), 114691377, 114691378.
* (2S)-Ethylmalonyl-CoA <=> (2R)-Ethylmalonyl-CoA (R09979, EC 5.1.99.1). Catalysed by methylmalonyl-CoA/ethylmalonyl-CoA epimerase: Mcee.
* Glycolate <=> Glyoxylate. Glycolate + NADP+ <=> Glyoxylate + NADPH + H+ (R00465, EC 1.1.1.79). Catalysed by glyoxylate/hydroxypyruvate reductase: Grhpr.
* L-Glutamate => L-Glutamine. ATP + L-Glutamate + Ammonia <=> ADP + Orthophosphate + L-Glutamine (R00253, EC 6.3.1.2). Catalysed by glutamine synthetase: Glul (114708497).
* Hydroxypyruvate <=> 2-Hydroxy-3-oxopropanoate (R01394, EC 5.3.1.22). Catalysed by hydroxypyruvate isomerase: Hyi (114709356).
* D-Glycerate => 2-Phospho-D-glycerate. D-Glycerate + ATP <=> 2-Phospho-D-glycerate + ADP (R08572, EC 2.7.1.165). Catalysed by glycerate 2-kinase: Glyctk (114693505).
* Acetate => Acetyl-CoA. ATP + Acetate + CoA <=> AMP + Diphosphate + Acetyl-CoA (R00235, EC 6.2.1.1). Catalysed by acetyl-CoA synthetase: Acss2 (114706568), Acss1 (114709532).
* 4-Hydroxy-2-oxoglutarate <=> Pyruvate + Glyoxylate (R00470, EC 4.1.3.16). Catalysed by 4-hydroxy-2-oxoglutarate aldolase: Hoga1 (114706886).
* N-Formylderivatives => Formate. L-Formylkynurenine + H2O <=> Formate + L-Kynurenine (R01959, EC 3.5.1.9). Catalysed by arylformamidase: Afmid (114708942).

## Compounds on the reference map, across all species
Oxygen; CO2; Ammonia; Pyruvate; Acetyl-CoA; L-Glutamate; 2-Oxoglutarate; Hydrogen peroxide; Acetate; Oxaloacetate; Glycine; Succinate; Glyoxylate; L-Aspartate; Formate; L-Glutamine; L-Serine; Succinyl-CoA; Propanoyl-CoA; Glycerone phosphate; Butanoyl-CoA; (S)-Malate; Citrate; Glycolate; Hydroxypyruvate; 3-Phospho-D-glycerate; Oxalate; D-Glycerate; Glycolaldehyde; Isocitrate; Oxalyl-CoA; Acetoacetyl-CoA; cis-Aconitate; meso-Tartaric acid; 2-Phospho-D-glycerate; (S)-Methylmalonyl-CoA; Formyl-CoA; Crotonoyl-CoA; Pentanoyl-CoA; (R,R)-Tartaric acid; Dihydroxyfumarate; 2-Phosphoglycolate; 4-Hydroxy-2-oxoglutarate; 2-Hydroxy-3-oxopropanoate; D-Ribulose 1,5-bisphosphate; (R)-Methylmalonyl-CoA; Ethylene glycol; Mesaconate; 3-Ethylmalate; 3-Oxalomalate; 3-Propylmalate; Formyl phosphate; 2-Hydroxy-3-oxoadipate; 2-Hydroxy-3-oxosuccinate; trans-2,3-Epoxysuccinate; (R)-3-Hydroxybutanoyl-CoA; L-threo-3-Methylaspartate; L-Malyl-CoA; Iminoaspartate; L-erythro-3-Methylmalyl-CoA; 2-Methylfumaryl-CoA; N-Formylderivatives; (2S)-Ethylmalonyl-CoA; (2S)-Methylsuccinyl-CoA; D-erythro-3-Hydroxyaspartate; (2R)-Ethylmalonyl-CoA; D-Ribulose 1-phosphate

## Modules complete in this genome
* Propanoyl-CoA metabolism, propanoyl-CoA => succinyl-CoA (M00741)
* Glycine cleavage system (M00621)

## Related pathways
* Glycolysis / Gluconeogenesis; Citrate cycle (TCA cycle); Pentose phosphate pathway; Ascorbate and aldarate metabolism; Fatty acid degradation; Purine metabolism; Alanine, aspartate and glutamate metabolism; Glycine, serine and threonine metabolism; Cysteine and methionine metabolism; Pyruvate metabolism; Vitamin B6 metabolism; Nitrogen metabolism
